Phosphatidylglycerol biosynthesis in Actinobacillus indolicus

Class: Phospholipid metabolism. Proteins placed by automatic annotation (unreviewed entries).

Sub-pathway: phosphatidylglycerol from CDP-diacylglycerol
Step 2 of 2: phosphatidylglycerophosphatase (EC 3.1.3.27). Genes: EXH44_02750 (A0A4P7CIX8)
  a 1,2-diacyl-sn-glycero-3-phospho-(1'-sn-glycero-3'-phosphate) + H2O = a 1,2-diacyl-sn-glycero-3-phospho-(1'-sn-glycerol) + phosphate [RHEA:33751]
